Pathway: Pyrimidine metabolism - Parasphingopyxis algicola
KEGG pathway palg00240
Organism: Parasphingopyxis algicola (Prokaryotes > Bacteria > Alphaproteobacteria > Parasphingopyxis)
The steps and any description are KEGG's general ones. This genome's genes are matched to them by orthology.
Class: Metabolism > Nucleotide metabolism

Pyrimidine deoxyribonucleotide biosynthesis, UDP => dTTP (module M00938, complete in this genome):
(1) UDP => dUDP. dUDP + Thioredoxin disulfide + H2O <=> Thioredoxin + UDP (R02018, EC 1.17.4.1). Catalysed by ribonucleoside-diphosphate reductase alpha chain: HFP57_12885; ribonucleoside-diphosphate reductase beta chain: HFP57_12870.
(2) dUDP <=> dUTP. ATP + dUDP <=> ADP + dUTP (R02331, EC 2.7.4.6). Catalysed by nucleoside-diphosphate kinase: ndk (HFP57_03150).
(3) dUTP => dUMP. dUTP + H2O <=> dUMP + Diphosphate (R02100, EC 3.6.1.23). Catalysed by dUTP diphosphatase: dut (HFP57_04935).
(4) dUMP => dTMP. dUMP + 5,10-Methylenetetrahydrofolate <=> Dihydrofolate + dTMP (R02101, EC 2.1.1.45). Catalysed by thymidylate synthase: HFP57_17180.
(5) dTMP => dTDP. ATP + dTMP <=> ADP + dTDP (R02094, EC 2.7.4.9). Catalysed by dTMP kinase: HFP57_03390.
(6) dTDP <=> dTTP. ATP + dTDP <=> ADP + dTTP (R02093, EC 2.7.4.6). Catalysed by nucleoside-diphosphate kinase: ndk.

Pyrimidine ribonucleotide biosynthesis, UMP => UDP/UTP,CDP/CTP (module M00052, complete in this genome):
(1) UMP <=> UDP. ATP + UMP <=> ADP + UDP (R00158, EC 2.7.4.22). Catalysed by uridylate kinase: HFP57_03300.
(2) UDP <=> UTP. ATP + UDP <=> ADP + UTP (R00156, EC 2.7.4.6). Catalysed by nucleoside-diphosphate kinase: ndk.
(3) UTP => CTP. ATP + UTP + Ammonia <=> ADP + Orthophosphate + CTP (R00571, EC 6.3.4.2). Catalysed by CTP synthase: HFP57_04445. Alternatively: ATP + UTP + L-Glutamine + H2O <=> ADP + Orthophosphate + CTP + L-Glutamate (R00573, EC 6.3.4.2). Catalysed by CTP synthase: HFP57_04445.
(4) CTP <=> CDP. ATP + CDP <=> ADP + CTP (R00570, EC 2.7.4.6). Catalysed by nucleoside-diphosphate kinase: ndk.

Deoxyribonucleotide biosynthesis, ADP/GDP/CDP/UDP => dATP/dGTP/dCTP/dUTP (module M00053, complete in this genome):
(1) ADP => dADP. dADP + Thioredoxin disulfide + H2O <=> Thioredoxin + ADP (R02017, EC 1.17.4.1). Catalysed by ribonucleoside-diphosphate reductase alpha chain: HFP57_12885; ribonucleoside-diphosphate reductase beta chain: HFP57_12870.
(2) dADP => dATP. ATP + dADP <=> ADP + dATP (R01137, EC 2.7.4.6). Catalysed by nucleoside-diphosphate kinase: ndk.
(3) New starting compound: GDP => dGDP. dGDP + Thioredoxin disulfide + H2O <=> GDP + Thioredoxin (R02019, EC 1.17.4.1). Catalysed by ribonucleoside-diphosphate reductase alpha chain: HFP57_12885; ribonucleoside-diphosphate reductase beta chain: HFP57_12870.
(4) dGDP => dGTP. ATP + dGDP <=> ADP + dGTP (R01857, EC 2.7.4.6). Catalysed by nucleoside-diphosphate kinase: ndk.
(5) New starting compound: CDP => dCDP. dCDP + Thioredoxin disulfide + H2O <=> Thioredoxin + CDP (R02024, EC 1.17.4.1). Catalysed by ribonucleoside-diphosphate reductase alpha chain: HFP57_12885; ribonucleoside-diphosphate reductase beta chain: HFP57_12870.
(6) dCDP <=> dCTP. ATP + dCDP <=> ADP + dCTP (R02326, EC 2.7.4.6). Catalysed by nucleoside-diphosphate kinase: ndk.
(7) New starting compound: UDP => dUDP. Reaction R02018 (HFP57_12885, HFP57_12870), as in step 1 of module M00938.
(8) dUDP <=> dUTP. Reaction R02331 (ndk), as in step 2 of module M00938.

De novo pyrimidine biosynthesis, glutamine (+ PRPP) => UMP (module M00051, partly present):
(1) L-Glutamine => Carbamoyl phosphate. 2 ATP + L-Glutamine + HCO3- + H2O <=> 2 ADP + Orthophosphate + L-Glutamate + Carbamoyl phosphate (R00575, EC 6.3.5.5). Catalysed by carbamoyl-phosphate synthase large subunit: carB (HFP57_03705); carbamoyl-phosphate synthase small subunit: carA (HFP57_03715).
(2) Carbamoyl phosphate => N-Carbamoyl-L-aspartate. Carbamoyl phosphate + L-Aspartate <=> Orthophosphate + N-Carbamoyl-L-aspartate (R01397, EC 2.1.3.2). Catalysed by aspartate carbamoyltransferase catalytic subunit: HFP57_01640.
(3) N-Carbamoyl-L-aspartate <=> (S)-Dihydroorotate. (S)-Dihydroorotate + H2O <=> N-Carbamoyl-L-aspartate (R01993, EC 3.5.2.3). Catalysed by dihydroorotase: HFP57_01635, pyrC (HFP57_13640).
(4) (S)-Dihydroorotate <=> Orotate. (S)-Dihydroorotate + Quinone <=> Orotate + Hydroquinone (R01868, EC 1.3.5.2). Catalysed by dihydroorotate dehydrogenase: HFP57_11385.
(5) Orotate + 5-Phospho-alpha-D-ribose 1-diphosphate <=> Orotidine 5'-phosphate. Orotidine 5'-phosphate + Diphosphate <=> Orotate + 5-Phospho-alpha-D-ribose 1-diphosphate (R01870, EC 2.4.2.10). Catalysed by orotate phosphoribosyltransferase: HFP57_09615.
(6) Orotidine 5'-phosphate => UMP. Orotidine 5'-phosphate <=> UMP + CO2 (R00965, EC 4.1.1.23). Catalysed by orotidine-5'-phosphate decarboxylase: pyrF (HFP57_02800).

Further reactions:
  Uracil => (Z)-3-Ureidoacrylate peracid. Uracil + Reduced FMN + Oxygen <=> (Z)-3-Ureidoacrylate peracid + FMN (R09936, EC 1.14.99.46). Catalysed by flavin reductase: HFP57_16660.
  Aminoacrylate => 3-Oxopropanoate. Aminoacrylate + H2O <=> 3-Oxopropanoate + Ammonia (R09983, EC 3.5.1.-). Catalysed by aminoacrylate hydrolase: HFP57_15980.
  3-Oxopropanoate => 3-Hydroxypropanoate. 3-Hydroxypropanoate + NADP+ <=> 3-Oxopropanoate + NADPH + H+ (R09289, EC 1.1.1.-). Catalysed by 3-hydroxypropanoate dehydrogenase: HFP57_09080.
  UMP => Uridine. UMP + H2O <=> Uridine + Orthophosphate (R00963, EC 3.1.3.5). Catalysed by 5'/3'-nucleotidase: surE (HFP57_01425).
  dUMP => dUDP. ATP + dUMP <=> ADP + dUDP (R02098, EC 2.7.4.9). Catalysed by dTMP kinase: HFP57_03390.
  dUMP => Deoxyuridine. dUMP + H2O <=> Deoxyuridine + Orthophosphate (R02102, EC 3.1.3.5). Catalysed by 5'/3'-nucleotidase: surE.
  Deoxyuridine => dUMP. ATP + Deoxyuridine <=> ADP + dUMP (R02099, EC 2.7.1.21). Catalysed by thymidine kinase: HFP57_09215.
  dTMP => Thymidine. dTMP + H2O <=> Thymidine + Orthophosphate (R01569, EC 3.1.3.5). Catalysed by 5'/3'-nucleotidase: surE.
  Thymidine => dTMP. ATP + Thymidine <=> ADP + dTMP (R01567, EC 2.7.1.21). Catalysed by thymidine kinase: HFP57_09215.
  dTTP => dTMP. dTTP + H2O <=> dTMP + Diphosphate (R11323, EC 3.6.1.-). Catalysed by nucleoside triphosphate pyrophosphatase: maf (HFP57_10130), maf (HFP57_11810).
  UTP => UMP. UTP + H2O <=> UMP + Diphosphate (R00662, EC 3.6.1.-). Catalysed by nucleoside triphosphate pyrophosphatase: maf.
  CTP => CMP. CTP + H2O <=> CMP + Diphosphate (R00515, EC 3.6.1.-). Catalysed by nucleoside triphosphate pyrophosphatase: maf.
  CMP => Cytidine. CMP + H2O <=> Cytidine + Orthophosphate (R00511, EC 3.1.3.5). Catalysed by 5'/3'-nucleotidase: surE.
  CMP <=> CDP. ATP + CMP <=> ADP + CDP (R00512, EC 2.7.4.25). Catalysed by CMP/dCMP kinase: HFP57_06225.
  dCMP => Deoxycytidine. dCMP + H2O <=> Deoxycytidine + Orthophosphate (R01664, EC 3.1.3.5). Catalysed by 5'/3'-nucleotidase: surE.
  dCMP <=> dCDP. ATP + dCMP <=> ADP + dCDP (R01665, EC 2.7.4.25). Catalysed by CMP/dCMP kinase: HFP57_06225.
  2'-Deoxy-5-hydroxymethylcytidine-5'-diphosphate => 2'-Deoxy-5-hydroxymethylcytidine-5'-triphosphate. 2'-Deoxy-5-hydroxymethylcytidine-5'-diphosphate + ATP <=> 2'-Deoxy-5-hydroxymethylcytidine-5'-triphosphate + ADP (R00139, EC 2.7.4.6). Catalysed by nucleoside-diphosphate kinase: ndk.
  Deoxycytidine => Deoxyuridine. Deoxycytidine + H2O <=> Deoxyuridine + Ammonia (R02485, EC 3.5.4.5). Catalysed by cytidine deaminase: HFP57_14100.
  dCTP => dUTP. dCTP + H2O <=> dUTP + Ammonia (R02325, EC 3.5.4.13). Catalysed by dCTP deaminase: HFP57_05625.
  Cytidine => Uridine. Cytidine + H2O <=> Uridine + Ammonia (R01878, EC 3.5.4.5). Catalysed by cytidine deaminase: HFP57_14100.
  3'-UMP => Uridine. 3'-UMP + H2O <=> Uridine + Orthophosphate (R01877, EC 3.1.3.6). Catalysed by 5'/3'-nucleotidase: surE.
  3'-CMP => Cytidine. 3'-CMP + H2O <=> Cytidine + Orthophosphate (R02370, EC 3.1.3.6). Catalysed by 5'/3'-nucleotidase: surE.

Modules complete in this genome:
  Pyrimidine ribonucleotide biosynthesis, UMP => UDP/UTP,CDP/CTP (M00052)
  Deoxyribonucleotide biosynthesis, ADP/GDP/CDP/UDP => dATP/dGTP/dCTP/dUTP (M00053)
  Pyrimidine deoxyribonucleotide biosynthesis, UDP => dTTP (M00938)
